7-cyano-7-deazaguanine biosynthesis in Thiorhodococcus drewsii AZ1

Class: Purine metabolism. Proteins placed by automatic annotation (unreviewed entries).

Member: 6-carboxytetrahydropterin synthase (EC 4.1.2.50). Genes: ThidrDRAFT_0569 (G2DX08), ThidrDRAFT_0719 (G2DXJ2), ThidrDRAFT_1018 (G2DYA6), ThidrDRAFT_2598 (G2E2T5)
  7,8-dihydroneopterin 3'-triphosphate + H2O = 6-carboxy-5,6,7,8-tetrahydropterin + triphosphate + acetaldehyde + 2 H(+) [RHEA:27966]
Member: 7-carboxy-7-deazaguanine synthase (EC 4.3.99.3). Genes: queE (ThidrDRAFT_0718, G2DXJ1)
  6-carboxy-5,6,7,8-tetrahydropterin + H(+) = 7-carboxy-7-carbaguanine + NH4(+) [RHEA:27974]
Member: 7-cyano-7-deazaguanine synthase (EC 6.3.4.20). Genes: queC (ThidrDRAFT_0720, G2DXJ3)
  7-carboxy-7-carbaguanine + NH4(+) + 2 ATP = 7-cyano-7-carbaguanine + 2 AMP + 2 diphosphate + 2 H(+) [RHEA:27982]
